Organism: Syntrophobacter fumaroxidans MPOB, genome GCF_000014965.1 (Thermodesulfobacteriota); 3 of 11 orthologous groups of one pathway present.

- SsnA, Cytosine deaminase (COG0402; EC 3.5.4.1): SFUM_RS15350 (WP_011699798.1, 458 aa), SFUM_RS15355 (WP_011699799.1, 447 aa), SFUM_RS15970 (WP_011699885.1, 424 aa)
  cytosine + H2O + H(+) = uracil + NH4(+)
- PyrR, Uracil phosphoribosyltransferase (COG2065; EC 2.4.2.9): SFUM_RS05540 (WP_011697929.1, 186 aa)
  UMP + diphosphate = 5-phospho-alpha-D-ribose 1-diphosphate + uracil
- NrdA, Ribonucleotide reductase alpha subunit (COG0209; EC 1.17.4.1): SFUM_RS01325 (WP_244148091.1, 753 aa)
  a 2'-deoxyribonucleoside 5'-diphosphate + [thioredoxin]-disulfide + H2O = a ribonucleoside 5'-diphosphate + [thioredoxin]-dithiol
Not found in this genome: Cdd (COG0295), Upp (COG0035), Udk (COG0572), DeoA (COG0213), NrdB (COG0208), Tdk (COG1435), Udp (COG2820), URH1 (COG1957)

Pathway or system: Pyrimidine salvage.
